Organism: Tenacibaculum dicentrarchi AY7486TD, genome GCA_001483385.1 (Bacteroidota); 7 of 13 orthologous groups of one pathway present.

- PanB, Ketopantoate hydroxymethyltransferase (COG0413; EC 2.1.2.11): AUW17_01240 (ALU73981.1, 272 aa)
  (6R)-5,10-methylene-5,6,7,8-tetrahydrofolate + 3-methyl-2-oxobutanoate + H2O = 2-dehydropantoate + (6S)-5,6,7,8-tetrahydrofolate
- PanD, Aspartate 1-decarboxylase (COG0853; EC 4.1.1.11): AUW17_11575 (ALU75848.1, 116 aa)
  L-aspartate + H(+) = beta-alanine + CO2
- GadA, Aspartate 1-decarboxylase (COG0076; EC 4.1.1.11): AUW17_05700 (ALU74794.1, 476 aa), AUW17_08620 (ALU75323.1, 389 aa)
  L-aspartate + H(+) = beta-alanine + CO2
- PanC, Pantothenate synthetase (pantoate--beta-alanine ligase, AMP-forming) (COG0414; EC 6.3.2.1): AUW17_11580 (ALU75849.1, 281 aa)
  (R)-pantoate + beta-alanine + ATP = (R)-pantothenate + AMP + diphosphate + H(+)
- CoaBC, Phosphopantothenoylcysteine synthetase (COG0452; EC 4.1.1.36;EC 6.3.2.5): AUW17_07570 (ALU75127.1, 401 aa)
  N-[(R)-4-phosphopantothenoyl]-L-cysteine + H(+) = (R)-4'-phosphopantetheine + CO2; (R)-4'-phosphopantothenate + L-cysteine + CTP = N-[(R)-4-phosphopantothenoyl]-L-cysteine + CMP + diphosphate + H(+)
- CoaD, Phosphopantetheine adenylyltransferase (COG0669; EC 2.7.7.3): AUW17_07110 (ALU75042.1, 150 aa)
  (R)-4'-phosphopantetheine + ATP + H(+) = 3'-dephospho-CoA + diphosphate
- CoaE, Dephospho-CoA kinase (COG0237; EC 2.7.1.24): AUW17_04300 (ALU74534.1, 198 aa)
  3'-dephospho-CoA + ATP = ADP + CoA + H(+)
Not found in this genome: PanE (COG1893), aPPS (COG1701), CoaA (COG1072), PanK (COG5146), PoK (COG1829), CAB4 (COG1019)

Pathway or system: Pantothenate/CoA biosynthesis.
